Pathway: Monobactam biosynthesis - Clavibacter californiensis
KEGG pathway ccaf00261
Organism: Clavibacter californiensis (Prokaryotes > Bacteria > Actinomycetota > Clavibacter)
The steps and any description are KEGG's general ones. This genome's genes are matched to them by orthology.
Only part of this genome's gene assignments is listed here.
Class: Metabolism > Biosynthesis of other secondary metabolites

Reactions:
* L-Aspartate => 4-Phospho-L-aspartate. ATP + L-Aspartate <=> ADP + 4-Phospho-L-aspartate (R00480, EC 2.7.2.4). Catalysed by aspartate kinase: FGD68_06590.
* Pyruvate + L-Aspartate 4-semialdehyde => (2S,4S)-4-Hydroxy-2,3,4,5-tetrahydrodipicolinate. L-Aspartate 4-semialdehyde + Pyruvate <=> (2S,4S)-4-Hydroxy-2,3,4,5-tetrahydrodipicolinate + H2O (R10147, EC 4.3.3.7). Catalysed by 4-hydroxy-tetrahydrodipicolinate synthase: dapA (FGD68_12615).
* (2S,4S)-4-Hydroxy-2,3,4,5-tetrahydrodipicolinate => 2,3,4,5-Tetrahydrodipicolinate. 2,3,4,5-Tetrahydrodipicolinate + NAD+ + H2O <=> (2S,4S)-4-Hydroxy-2,3,4,5-tetrahydrodipicolinate + NADH + H+ (R04198, EC 1.17.1.8). Catalysed by 4-hydroxy-tetrahydrodipicolinate reductase: dapB (FGD68_12640).
* (2S,4S)-4-Hydroxy-2,3,4,5-tetrahydrodipicolinate => 2,3,4,5-Tetrahydrodipicolinate. 2,3,4,5-Tetrahydrodipicolinate + NADP+ + H2O <=> (2S,4S)-4-Hydroxy-2,3,4,5-tetrahydrodipicolinate + NADPH + H+ (R04199, EC 1.17.1.8). Catalysed by 4-hydroxy-tetrahydrodipicolinate reductase: dapB.

Other genes on the map:
* FGD68_06595: aspartate-semialdehyde dehydrogenase [K00133; EC 1.2.1.11]
